Amino acids and related molecules in Brevundimonas aveniformis DSM 17977
Subsystem of EMBL GEMs Brevundimonas aveniformis DSM 17977, a genome-scale metabolic model of Brevundimonas aveniformis DSM 17977. It holds 7 reactions and 4 genes.
The model file names no subsystems; reactions are grouped by the subsystem or pathway that their identifiers have in BiGG, VMH, KEGG or MetaCyc, so a group may be only a fragment of its pathway.

1. Dihydroxy acid dehydratase  2 3 dihydroxy 3 methylpentanoate
   (R)-2,3-Dihydroxy-3-methylpentanoate -> H2O + R 2 Oxo 3 methylpentanoate  (cytosol)

2. Isoleucine dehydrogenase, EC 1.4.1.20, 1.4.1.9
   H2O + L-Isoleucine + NAD+ <-> H+ + NADH + Ammonium + R 2 Oxo 3 methylpentanoate  (cytosol)
   Genes: WP_029087549.1

3. Formimidoylglutamase, EC 3.5.3.8
   H2O + N-Formimidoyl-L-glutamate -> L-Glutamate + Formamide  (cytosol)
   Genes: WP_029087638.1

4. O succinylhomoserine lyase  methanethiol, EC 4.2.99.9
   O-Succinyl-L-homoserine + Methanethiol -> H+ + L-Methionine + Succinate  (cytosol)

5. L methionine S oxide reductase  H2O2
   Hydrogen peroxide + L-Methionine -> H2O + L Methionine S oxide  (cytosol)
   Genes: WP_084169133.1

6. L methionine S oxide reductase  trdrd, EC 1.8.4.13, 1.8.4.14
   Reduced thioredoxin + L Methionine S oxide -> H2O + L-Methionine + Oxidized thioredoxin  (cytosol)
   Genes: WP_084169133.1

7. Tryptophanase  L cysteine, EC 4.4.1.1, 4.4.1.28, 4.4.1.8
   L-Cysteine + H2O -> H+ + Hydrogen sulfide + Ammonium + Pyruvate  (cytosol)
   Genes: WP_029087191.1